GMP biosynthesis in Fructobacillus ficulneus

Class: Purine metabolism. Proteins placed by automatic annotation (unreviewed entries).

Sub-pathway: GMP from XMP (L-Gln route)
Step 1 of 1: GMP synthase (glutamine-hydrolyzing) (EC 6.3.5.2). Genes: guaA (FFIC_285720, A0A0K8MJC0)
  XMP + L-glutamine + ATP + H2O = GMP + L-glutamate + AMP + diphosphate + 2 H(+) [RHEA:11680]
